Pathway: Amino sugar and nucleotide sugar metabolism - Endozoicomonas sp. SCSIO W0465
KEGG pathway enw00520
Organism: Endozoicomonas sp. SCSIO W0465 (Prokaryotes > Bacteria > other Gammaproteobacteria > Endozoicomonas)
Genes are placed on KEGG's reference pathway by orthology. The organism may not use every step.
Class: Metabolism > Glycan biosynthesis and metabolism

UDP-MurNAc biosynthesis, Fru-6P => UDP-MurNAc (module M00995, complete in this genome):
(1) D-Fructose 6-phosphate => D-Glucosamine 6-phosphate. L-Glutamine + D-Fructose 6-phosphate <=> L-Glutamate + D-Glucosamine 6-phosphate (R00768, EC 2.6.1.16). Catalysed by glutamine---fructose-6-phosphate transaminase (isomerizing): glmS (MJO57_29520).
(2) D-Glucosamine 6-phosphate <=> alpha-D-Glucosamine 1-phosphate. alpha-D-Glucosamine 1-phosphate <=> D-Glucosamine 6-phosphate (R02060, EC 5.4.2.10). Catalysed by phosphoglucosamine mutase: glmM (MJO57_04030).
(3) alpha-D-Glucosamine 1-phosphate => N-Acetyl-alpha-D-glucosamine 1-phosphate. Acetyl-CoA + alpha-D-Glucosamine 1-phosphate <=> CoA + N-Acetyl-alpha-D-glucosamine 1-phosphate (R05332, EC 2.3.1.157). Catalysed by bifunctional UDP-N-acetylglucosamine pyrophosphorylase / glucosamine-1-phosphate N-acetyltransferase: glmU (MJO57_29525).
(4) N-Acetyl-alpha-D-glucosamine 1-phosphate => UDP-N-acetyl-alpha-D-glucosamine. UTP + N-Acetyl-alpha-D-glucosamine 1-phosphate <=> Diphosphate + UDP-N-acetyl-alpha-D-glucosamine (R00416, EC 2.7.7.23). Catalysed by bifunctional UDP-N-acetylglucosamine pyrophosphorylase / glucosamine-1-phosphate N-acetyltransferase: glmU.
(5) UDP-N-acetyl-alpha-D-glucosamine => UDP-N-acetyl-3-(1-carboxyvinyl)-D-glucosamine. Phosphoenolpyruvate + UDP-N-acetyl-alpha-D-glucosamine <=> UDP-N-acetyl-3-(1-carboxyvinyl)-D-glucosamine + Orthophosphate (R00660, EC 2.5.1.7). Catalysed by UDP-N-acetylglucosamine 1-carboxyvinyltransferase: murA (MJO57_08635).
(6) UDP-N-acetyl-3-(1-carboxyvinyl)-D-glucosamine => UDP-N-acetylmuramate. UDP-N-acetylmuramate + NAD+ <=> UDP-N-acetyl-3-(1-carboxyvinyl)-D-glucosamine + NADH + H+ (R03191, EC 1.3.1.98). Catalysed by UDP-N-acetylmuramate dehydrogenase: murB (MJO57_19905). Alternatively: UDP-N-acetylmuramate + NADP+ <=> UDP-N-acetyl-3-(1-carboxyvinyl)-D-glucosamine + NADPH + H+ (R03192, EC 1.3.1.98). Catalysed by UDP-N-acetylmuramate dehydrogenase: murB.

UDP-MurNAc biosynthesis, anhMurNAc => UDP-MurNAc (module M00996, complete in this genome):
(1) 1,6-Anhydro-N-acetyl-beta-muramate => N-Acetylmuramic acid 6-phosphate. ATP + 1,6-Anhydro-N-acetyl-beta-muramate + H2O <=> ADP + N-Acetylmuramic acid 6-phosphate (R12755, EC 2.7.1.170). Catalysed by anhydro-N-acetylmuramic acid kinase: MJO57_10055.
(2) N-Acetylmuramic acid 6-phosphate => N-Acetylmuramate. N-Acetylmuramic acid 6-phosphate + H2O <=> N-Acetylmuramate + Orthophosphate (R11785, EC 3.1.3.105). Catalysed by N-acetyl-D-muramate 6-phosphate phosphatase: MJO57_13600.
(3) N-Acetylmuramate => N-Acetylmuramic acid alpha-1-phosphate. N-Acetylmuramate + ATP <=> N-Acetylmuramic acid alpha-1-phosphate + ADP (R11024, EC 2.7.1.221). Catalysed by N-acetylmuramate 1-kinase: MJO57_26480.
(4) N-Acetylmuramic acid alpha-1-phosphate => UDP-N-acetylmuramate. N-Acetylmuramic acid alpha-1-phosphate + UTP <=> UDP-N-acetylmuramate + Diphosphate (R11025, EC 2.7.7.99). Catalysed by N-acetyl-alpha-D-muramate 1-phosphate uridylyltransferase: MJO57_26485.

UDP-Glc biosynthesis, Glc => UDP-Glc (module M00549, complete in this genome):
(1) alpha-D-Glucose => alpha-D-Glucose 6-phosphate. ATP + alpha-D-Glucose <=> ADP + alpha-D-Glucose 6-phosphate (R01786, EC 2.7.1.2). Catalysed by glucokinase: glk (MJO57_20775).
(2) alpha-D-Glucose 6-phosphate <=> D-Glucose 1-phosphate. D-Glucose 1-phosphate <=> alpha-D-Glucose 6-phosphate (R00959, EC 5.4.2.2). Catalysed by phosphoglucomutase: pgm (MJO57_10170).
(3) D-Glucose 1-phosphate <=> UDP-glucose. UTP + D-Glucose 1-phosphate <=> Diphosphate + UDP-glucose (R00289, EC 2.7.7.9). Catalysed by UTP--glucose-1-phosphate uridylyltransferase: galU (MJO57_06545), galU (MJO57_24305), galU (MJO57_27200), galU (MJO57_30665).

UDP-Gal biosynthesis, Gal => UDP-Gal (module M00554, complete in this genome):
(1) alpha-D-Galactose => alpha-D-Galactose 1-phosphate. ATP + alpha-D-Galactose <=> ADP + alpha-D-Galactose 1-phosphate (R01092, EC 2.7.1.6). Catalysed by galactokinase: galK (MJO57_12490).
(2) alpha-D-Galactose 1-phosphate <=> UDP-alpha-D-galactose. UDP-glucose + alpha-D-Galactose 1-phosphate <=> D-Glucose 1-phosphate + UDP-alpha-D-galactose (R00955, EC 2.7.7.12). Catalysed by UDPglucose--hexose-1-phosphate uridylyltransferase: MJO57_12495.

GDP-Man biosynthesis, Man => GDP-Man (module M01015, partly present):
(1) D-Mannose => D-Mannose 6-phosphate. Reaction R01326. No gene is listed for this step.
(2) D-Mannose 6-phosphate <=> D-Mannose 1-phosphate (R01818, EC 5.4.2.8). Catalysed by phosphomannomutase: MJO57_06550, MJO57_27170.
(3) D-Mannose 1-phosphate <=> GDP-mannose. GTP + D-Mannose 1-phosphate <=> Diphosphate + GDP-mannose (R00885, EC 2.7.7.13). Catalysed by mannose-1-phosphate guanylyltransferase: MJO57_27165.

Further reactions:
UDP-glucose => UDP-glucuronate. UDP-glucose + H2O + 2 NAD+ <=> UDP-glucuronate + 2 NADH + 2 H+ (R00286, EC 1.1.1.22). Catalysed by UDPglucose 6-dehydrogenase: MJO57_04550, MJO57_24355, MJO57_30680.
UDP-glucose <=> UDP-alpha-D-galactose (R00291, EC 5.1.3.2). Catalysed by UDP-glucose 4-epimerase: galE (MJO57_04225), galE (MJO57_12500), galE (MJO57_27245).
D-Glucosamine 6-phosphate => D-Fructose 6-phosphate. D-Glucosamine 6-phosphate + H2O <=> D-Fructose 6-phosphate + Ammonia (R00765, EC 3.5.99.6). Catalysed by glucosamine-6-phosphate deaminase: MJO57_31390.
N-Acetyl-D-glucosamine 6-phosphate => D-Glucosamine 6-phosphate. N-Acetyl-D-glucosamine 6-phosphate + H2O <=> D-Glucosamine 6-phosphate + Acetate (R02059, EC 3.5.1.25). Catalysed by N-acetylglucosamine-6-phosphate deacetylase: nagA (MJO57_31395).
N-Acetyl-D-glucosamine => N-Acetyl-D-glucosamine 6-phosphate. Protein N(pi)-phospho-L-histidine + N-Acetyl-D-glucosamine <=> Protein histidine + N-Acetyl-D-glucosamine 6-phosphate (R05199, EC 2.7.1.193). Catalysed by sugar PTS system EIIA component: crr (MJO57_26835); N-acetylglucosamine PTS system EIICBA or EIICB component: nagE (MJO57_31385).
N-Acetyl-D-glucosamine => N-Acetyl-alpha-D-glucosamine 1-phosphate. N-Acetyl-D-glucosamine + ATP <=> N-Acetyl-alpha-D-glucosamine 1-phosphate + ADP (R08968, EC 2.7.1.162, 2.7.1.-). Catalysed by N-acetylmuramate 1-kinase: MJO57_26480.
D-Glucosamine => D-Glucosamine 6-phosphate. ATP + D-Glucosamine <=> ADP + D-Glucosamine 6-phosphate (R01961, EC 2.7.1.8). Catalysed by glucosamine kinase: MJO57_02615, MJO57_08625.
N-Acetylmuramate => N-Acetylmuramic acid 6-phosphate. N-Acetylmuramate + Protein N(pi)-phospho-L-histidine <=> N-Acetylmuramic acid 6-phosphate + Protein histidine (R08559, EC 2.7.1.192). Catalysed by sugar PTS system EIIA component: crr.
alpha-D-Glucose 6-phosphate <=> beta-D-Fructose 6-phosphate (R02740, EC 5.3.1.9). Catalysed by glucose-6-phosphate isomerase: pgi (MJO57_06105).
alpha-D-Glucose 6-phosphate <=> D-Fructose 6-phosphate (R13199, EC 5.3.1.9). Catalysed by glucose-6-phosphate isomerase: pgi.
D-Glucose 1-phosphate <=> ADP-glucose. ATP + D-Glucose 1-phosphate <=> Diphosphate + ADP-glucose (R00948, EC 2.7.7.27). Catalysed by glucose-1-phosphate adenylyltransferase: glgC (MJO57_10175).
D-Glucose => alpha-D-Glucose 6-phosphate. Protein N(pi)-phospho-L-histidine + D-Glucose <=> Protein histidine + alpha-D-Glucose 6-phosphate (R02738, EC 2.7.1.199). Catalysed by sugar PTS system EIIA component: crr; glucose PTS system EIICB or EIICBA component: ptsG (MJO57_26845).

Modules complete in this genome:
UDP-Glc biosynthesis, Glc => UDP-Glc (M00549)
UDP-Gal biosynthesis, Gal => UDP-Gal (M00554)
UDP-GlcNAc biosynthesis, prokaryotes, Fru-6P => UDP-GlcNAc (M00909)
UDP-MurNAc biosynthesis, Fru-6P => UDP-MurNAc (M00995)
UDP-MurNAc biosynthesis, anhMurNAc => UDP-MurNAc (M00996)
